Thiosulfate disproportionation III (rhodanese)

Organism: Cucumis melo
Source: Plant Reactome R-CML-1119581; GO: sulfur compound metabolic process (GO:0006790)

Inferred computationally, by protein orthology, from the curated rice pathway; names of forms and residue numbers follow that pathway's proteins.

Parent pathway: Inorganic nutrients metabolism

Steps:

Step 1: thiosulfate+hydrogen cyanide->sulfite+thiocyanate
Inputs: HCN + thiosulfate
Outputs: H2SO3 + thiocyanate
Takes place in: cytosol
Catalysed by: MELO3C019489.2, thiosulfate-cyanide sulfurtransferase activity (EC 2.8.1.1)
Where:
  HCN = hydrogen cyanide
  H2SO3 = sulfurous acid

Participating genes (1): MELO3C019489.2